A KEGG organism pathway
Organism: Cercocebus atys (sooty mangabey) (Eukaryotes > Animals > Mammals > Primates)
Genes are placed on KEGG's reference pathway by orthology. The organism may not use every step.

Genes:
* CCR5 (105573604): C-C chemokine receptor type 5 [K04180]
* CXCR4 (105590357): C-X-C chemokine receptor type 4 [K04189]
* CD4 (105583039): T-cell surface glycoprotein CD4 [K06454]
* 105589137: CD209 antigen-like protein 2 isoform X1 [K06563]

The pathway described above: Virion - Human immunodeficiency virus - Cercocebus atys (sooty mangabey)
KEGG pathway caty03260
Class: Genetic Information Processing > Information processing in viruses
